Organism: Chara braunii
Source: MapMan bin assignment (PLAZA 5.0)

Genes assigned to this bin (1):
- CBR_g19728

MapMan bin: Coenzyme metabolism > NAD/NADP biosynthesis > NAD synthase
Identifier: 7.9.4
Parent bin: Coenzyme metabolism > NAD/NADP biosynthesis
